Riboflavin biosynthesis in Gilliamella apicola

Class: Cofactor biosynthesis. Proteins placed by automatic annotation (unreviewed entries).

Sub-pathway: 2-hydroxy-3-oxobutyl phosphate from D-ribulose 5-phosphate
Step 1 of 1: 3,4-dihydroxy-2-butanone-4-phosphate synthase (EC 4.1.99.12). Genes: ribB (DKK70_10400, A0A2V4E1H0)
  D-ribulose 5-phosphate = (2S)-2-hydroxy-3-oxobutyl phosphate + formate + H(+) [RHEA:18457]

Sub-pathway: 5-amino-6-(D-ribitylamino)uracil from GTP
Step 1 of 4: GTP cyclohydrolase II (EC 3.5.4.25). Genes: ribA (DKK70_11635, A0A2V4DYB1)
  GTP + 4 H2O = 2,5-diamino-6-hydroxy-4-(5-phosphoribosylamino)-pyrimidine + formate + 2 phosphate + 3 H(+) [RHEA:23704]
Step 2 of 4: diaminohydroxyphosphoribosylaminopyrimidine deaminase (EC 3.5.4.26); 5-amino-6-(5-phosphoribosylamino)uracil reductase (EC 1.1.1.193). Genes: DKK70_03030 (A0A2V4E431)
  2,5-diamino-6-hydroxy-4-(5-phosphoribosylamino)-pyrimidine + H2O + H(+) = 5-amino-6-(5-phospho-D-ribosylamino)uracil + NH4(+) [RHEA:21868]
  5-amino-6-(5-phospho-D-ribitylamino)uracil + NADP(+) = 5-amino-6-(5-phospho-D-ribosylamino)uracil + NADPH + H(+) [RHEA:17845]

Sub-pathway: riboflavin from 2-hydroxy-3-oxobutyl phosphate and 5-amino-6-(D-ribitylamino)uracil
Step 1 of 2: 6,7-dimethyl-8-ribityllumazine synthase (EC 2.5.1.78). Genes: ribH (DKK70_12605, A0A2V4EK88)
  (2S)-2-hydroxy-3-oxobutyl phosphate + 5-amino-6-(D-ribitylamino)uracil = 6,7-dimethyl-8-(1-D-ribityl)lumazine + phosphate + 2 H2O + H(+) [RHEA:26152]
